Organism: Tripterygium wilfordii
Source: MapMan bin assignment (PLAZA 5.0)

Genes assigned to this bin (3):
- TWI36G0527
- TWI60G0919
- TWI34G1915

MapMan bin: Protein homeostasis > protein quality control > plastidial Hsp70 chaperone system > nucleotide exchange factor (CGE)
Identifier: 19.1.4.3
Parent bin: Protein homeostasis > protein quality control > plastidial Hsp70 chaperone system
